RNA processing > RNA modification > tRNA methylation > tRNA adenosine-methyltransferase (TRM13)
Eragrostis curvula, MapMan bin assignment (PLAZA 5.0)

Identifier: 16.5.7.12
Parent bin: RNA processing > RNA modification > tRNA methylation

Genes assigned to this bin (2):
- EJB05_03327
- EJB05_03737
